Organism: Calamus simplicifolius
Source: MapMan bin assignment (PLAZA 5.0)

Genes assigned to this bin (2):
- CALSI_Maker00025952
- CALSI_Maker00045134

MapMan bin: Vesicle trafficking > post-Golgi trafficking > clathrin coated vesicle (CCV) machinery > AP-4 vacuole cargo adaptor complex > large subunit beta (AP4B)
Identifier: 22.3.1.5.2
Parent bin: Vesicle trafficking > post-Golgi trafficking > clathrin coated vesicle (CCV) machinery > AP-4 vacuole cargo adaptor complex
